Organism: Streptococcus minor. Proteins placed by automatic annotation (unreviewed entries).

Member: glucose-6-phosphate isomerase (EC 5.3.1.9). Genes: pgi (EII38_04805, A0A3P1VBE8)
  alpha-D-glucose 6-phosphate = beta-D-fructose 6-phosphate [RHEA:11816]
Member: triose-phosphate isomerase (EC 5.3.1.1). Genes: tpiA (EII38_04145, A0A3P1VCR7)
  D-glyceraldehyde 3-phosphate = dihydroxyacetone phosphate [RHEA:18585]
Member: phosphoenolpyruvate carboxykinase (ATP) (EC 4.1.1.49). Genes: EII38_01715 (A0A3P1VFF2)
  oxaloacetate + ATP = phosphoenolpyruvate + ADP + CO2 [RHEA:18617]

Pathway: gluconeogenesis (carbohydrate biosynthesis) in Streptococcus minor.
